Pathway: Nitrotoluene degradation - Phocoenobacter skyensis
KEGG pathway psky00633
Organism: Phocoenobacter skyensis (Prokaryotes > Bacteria > other Gammaproteobacteria > Phocoenobacter)
Genes are placed on KEGG's reference pathway by orthology. The organism may not use every step.
Class: Metabolism > Xenobiotics biodegradation and metabolism

Reactions:
  Trinitrotoluene => 4-Hydroxylamino-2,6-dinitrotoluene. Trinitrotoluene + 2 NADPH + 2 H+ <=> 4-Hydroxylamino-2,6-dinitrotoluene + 2 NADP+ + H2O (R08014, EC 1.-.-.-). Catalysed by nitroreductase / dihydropteridine reductase: A6B44_04765.
  Trinitrotoluene => 4-Hydroxylamino-2,6-dinitrotoluene. Trinitrotoluene + 2 NADH + 2 H+ <=> 4-Hydroxylamino-2,6-dinitrotoluene + 2 NAD+ + H2O (R08017, EC 1.-.-.-). Catalysed by nitroreductase / dihydropteridine reductase: A6B44_04765.
  Trinitrotoluene => 2-Hydroxylamino-4,6-dinitrotoluene. Trinitrotoluene + 2 NADH + 2 H+ <=> 2-Hydroxylamino-4,6-dinitrotoluene + 2 NAD+ + H2O (R08042, EC 1.-.-.-). Catalysed by nitroreductase / dihydropteridine reductase: A6B44_04765.
